MapMan bin: Protein modification > phosphorylation
Species: Elaeis guineensis
Database: MapMan bin assignment (PLAZA 5.0)
Identifier: 18.4
Parent bin: Protein modification
Child terms with annotated genes: Protein modification > phosphorylation > TKL protein kinase superfamily (77); Protein modification > phosphorylation > protein kinase (CDC7) (1); Protein modification > phosphorylation > protein kinase (Haspin) (1); Protein modification > phosphorylation > bifunctional protein kinase and mRNA endoribonuclease (IRE) (1); Protein modification > phosphorylation > protein kinase (NAK) (5); Protein modification > phosphorylation > protein kinase (NEK) (4); Protein modification > phosphorylation > protein kinase (SCY1) (1); Protein modification > phosphorylation > protein kinase (TTK) (2); Protein modification > phosphorylation > protein kinase (ULK) (2); Protein modification > phosphorylation > protein kinase (VPS15) (1); Protein modification > phosphorylation > protein kinase (WEE) (1); Protein modification > phosphorylation > STE protein kinase superfamily (35); Protein modification > phosphorylation > protein kinase (TLK) (1); Protein modification > phosphorylation > atypical protein kinase (RIO) (2); Protein modification > phosphorylation > atypical protein kinase (ABC1) (16); Protein modification > phosphorylation > bifunctional cGMP-dependent protein kinase and phosphatase (PKG) (1); Protein modification > phosphorylation > protein tyrosine phosphatase (PTP) superfamily (8); Protein modification > phosphorylation > protein serine/threonine phosphatase superfamily (100); Protein modification > phosphorylation > protein aspartate phosphatase superfamily (17); Protein modification > phosphorylation > protein dual-specifity phosphatase families (10); Protein modification > phosphorylation > CMGC protein kinase superfamily (64); Protein modification > phosphorylation > CK protein kinase superfamily (16); Protein modification > phosphorylation > CAMK protein kinase superfamily (18); Protein modification > phosphorylation > AGC protein kinase superfamily (23); Protein modification > phosphorylation > protein kinase (BUD32) (1)

Protein modification > phosphorylation > TKL protein kinase superfamily (77):
p5.00_sc00001_p0207, p5.00_sc00001_p0209, p5.00_sc00001_p0334, p5.00_sc00002_p0507, p5.00_sc00003_p0213, p5.00_sc00004_p0204, p5.00_sc00005_p0034, p5.00_sc00005_p0287, p5.00_sc00006_p0155, p5.00_sc00007_p0005, p5.00_sc00008_p0078, p5.00_sc00008_p0145, p5.00_sc00011_p0149, p5.00_sc00012_p0027, p5.00_sc00013_p0131, p5.00_sc00014_p0005, p5.00_sc00016_p0126, p5.00_sc00017_p0157, p5.00_sc00017_p0160, p5.00_sc00017_p0224, p5.00_sc00017_p0252, p5.00_sc00018_p0008, p5.00_sc00018_p0077, p5.00_sc00018_p0194, p5.00_sc00018_p0253,
p5.00_sc00019_p0147, p5.00_sc00019_p0249, p5.00_sc00020_p0135, p5.00_sc00022_p0008, p5.00_sc00023_p0111, p5.00_sc00025_p0057, p5.00_sc00033_p0061, p5.00_sc00034_p0174, p5.00_sc00035_p0134, p5.00_sc00035_p0158, p5.00_sc00037_p0027, p5.00_sc00037_p0065, p5.00_sc00041_p0038, p5.00_sc00044_p0092, p5.00_sc00045_p0048, p5.00_sc00048_p0039, p5.00_sc00054_p0156, p5.00_sc00058_p0073, p5.00_sc00061_p0031, p5.00_sc00064_p0083, p5.00_sc00065_p0089, p5.00_sc00072_p0102, p5.00_sc00073_p0051, p5.00_sc00080_p0009, p5.00_sc00092_p0034,
p5.00_sc00105_p0041, p5.00_sc00105_p0070, p5.00_sc00112_p0008, p5.00_sc00112_p0022, p5.00_sc00126_p0060, p5.00_sc00127_p0025, p5.00_sc00134_p0034, p5.00_sc00135_p0056, p5.00_sc00183_p0012, p5.00_sc00197_p0020, p5.00_sc00197_p0022, p5.00_sc00205_p0051, p5.00_sc00217_p0019, p5.00_sc00271_p0040, p5.00_sc00273_p0012, p5.00_sc00275_p0017, p5.00_sc00301_p0006, p5.00_sc00335_p0027, p5.00_sc00360_p0019, p5.00_sc00443_p0003, p5.00_sc00519_p0006, p5.00_sc00654_p0003, p5.00_sc01180_p0002, p5.00_sc05107_p0001, p5.00_sc11012_p0001,
p5.00_sc12556_p0001, p5.00_sc33761_p0001

Protein modification > phosphorylation > protein kinase (CDC7) (1):
p5.00_sc00023_p0158

Protein modification > phosphorylation > protein kinase (Haspin) (1):
p5.00_sc00188_p0013

Protein modification > phosphorylation > bifunctional protein kinase and mRNA endoribonuclease (IRE) (1):
- p5.00_sc00262_p0009

Protein modification > phosphorylation > protein kinase (NAK) (5):
p5.00_sc00282_p0004 p5.00_sc00096_p0031 p5.00_sc00131_p0020 p5.00_sc00044_p0121 p5.00_sc00019_p0048

Protein modification > phosphorylation > protein kinase (NEK) (4):
- p5.00_sc00055_p0015
- p5.00_sc00095_p0053
- p5.00_sc00127_p0092
- p5.00_sc00604_p0002

Protein modification > phosphorylation > protein kinase (SCY1) (1):
- p5.00_sc00126_p0011

Protein modification > phosphorylation > protein kinase (TTK) (2):
p5.00_sc00001_p0841, p5.00_sc00031_p0142

Protein modification > phosphorylation > protein kinase (ULK) (2):
- p5.00_sc00032_p0133
- p5.00_sc00070_p0010

Protein modification > phosphorylation > protein kinase (VPS15) (1):
p5.00_sc00044_p0063

Protein modification > phosphorylation > protein kinase (WEE) (1):
p5.00_sc00036_p0136

Protein modification > phosphorylation > STE protein kinase superfamily (35):
p5.00_sc00139_p0005, p5.00_sc00063_p0029, p5.00_sc00371_p0002, p5.00_sc00001_p0030, p5.00_sc00693_p0004, p5.00_sc00182_p0003, p5.00_sc00027_p0173, p5.00_sc00194_p0009, p5.00_sc00033_p0044, p5.00_sc00232_p0004, p5.00_sc00116_p0009, p5.00_sc00138_p0016, p5.00_sc00036_p0168, p5.00_sc00019_p0125, p5.00_sc00137_p0019, p5.00_sc00040_p0054, p5.00_sc00151_p0057, p5.00_sc00038_p0034, p5.00_sc00004_p0031, p5.00_sc00008_p0023, p5.00_sc00016_p0166, p5.00_sc00121_p0018, p5.00_sc00016_p0188, p5.00_sc00167_p0011, p5.00_sc00073_p0040,
p5.00_sc00002_p0072, p5.00_sc00149_p0054, p5.00_sc00020_p0010, p5.00_sc00015_p0030, p5.00_sc00001_p0669, p5.00_sc00058_p0127, p5.00_sc00127_p0005, p5.00_sc00003_p0298, p5.00_sc00059_p0013, p5.00_sc00263_p0033

Protein modification > phosphorylation > protein kinase (TLK) (1):
p5.00_sc00170_p0031

Protein modification > phosphorylation > atypical protein kinase (RIO) (2):
p5.00_sc00078_p0009, p5.00_sc00456_p0002

Protein modification > phosphorylation > atypical protein kinase (ABC1) (16):
p5.00_sc00003_p0326 p5.00_sc00004_p0194 p5.00_sc00005_p0234 p5.00_sc00007_p0097 p5.00_sc00010_p0005 p5.00_sc00019_p0036 p5.00_sc00035_p0007 p5.00_sc00044_p0148 p5.00_sc00045_p0063 p5.00_sc00049_p0045 p5.00_sc00076_p0118 p5.00_sc00084_p0001 p5.00_sc00133_p0061 p5.00_sc00154_p0017 p5.00_sc00209_p0017 p5.00_sc00334_p0001

Protein modification > phosphorylation > bifunctional cGMP-dependent protein kinase and phosphatase (PKG) (1):
- p5.00_sc00001_p0440

Protein modification > phosphorylation > protein tyrosine phosphatase (PTP) superfamily (8):
- p5.00_sc00836_p0001
- p5.00_sc00653_p0003
- p5.00_sc00005_p0045
- p5.00_sc00109_p0045
- p5.00_sc00120_p0004
- p5.00_sc00037_p0113
- p5.00_sc00045_p0164
- p5.00_sc00091_p0008

Protein modification > phosphorylation > protein serine/threonine phosphatase superfamily (100):
p5.00_sc00069_p0013, p5.00_sc00074_p0010, p5.00_sc00038_p0032, p5.00_sc00367_p0010, p5.00_sc00422_p0003, p5.00_sc00008_p0065, p5.00_sc00009_p0109, p5.00_sc00009_p0114, p5.00_sc00121_p0102, p5.00_sc00284_p0013, p5.00_sc00009_p0005, p5.00_sc00020_p0093, p5.00_sc00017_p0031, p5.00_sc00275_p0003, p5.00_sc00104_p0020, p5.00_sc00025_p0109, p5.00_sc00136_p0051, p5.00_sc00071_p0077, p5.00_sc00375_p0014, p5.00_sc00218_p0003, p5.00_sc00017_p0110, p5.00_sc00126_p0032, p5.00_sc00202_p0014, p5.00_sc00013_p0202, p5.00_sc00312_p0011,
p5.00_sc00028_p0037, p5.00_sc00019_p0187, p5.00_sc00005_p0297, p5.00_sc00193_p0009, p5.00_sc00096_p0073, p5.00_sc00225_p0015, p5.00_sc00263_p0035, p5.00_sc00076_p0044, p5.00_sc00031_p0052, p5.00_sc00212_p0011, p5.00_sc00006_p0143, p5.00_sc00020_p0195, p5.00_sc00356_p0010, p5.00_sc00070_p0028, p5.00_sc00004_p0253, p5.00_sc00004_p0068, p5.00_sc00103_p0100, p5.00_sc00121_p0022, p5.00_sc00173_p0030, p5.00_sc00025_p0002, p5.00_sc02806_p0001, p5.00_sc00262_p0013, p5.00_sc01170_p0002, p5.00_sc00166_p0060, p5.00_sc00018_p0195,
p5.00_sc00027_p0148, p5.00_sc00099_p0013, p5.00_sc00033_p0043, p5.00_sc00003_p0038, p5.00_sc00001_p0029, p5.00_sc00007_p0202, p5.00_sc00045_p0089, p5.00_sc00028_p0045, p5.00_sc00059_p0037, p5.00_sc00054_p0006, p5.00_sc00060_p0122, p5.00_sc00126_p0034, p5.00_sc00101_p0015, p5.00_sc00037_p0032, p5.00_sc00045_p0014, p5.00_sc00005_p0233, p5.00_sc00269_p0010, p5.00_sc00080_p0044, p5.00_sc00044_p0145, p5.00_sc00010_p0026, p5.00_sc00001_p0097, p5.00_sc00003_p0244, p5.00_sc00023_p0230, p5.00_sc00002_p0111, p5.00_sc00014_p0111,
p5.00_sc00039_p0113, p5.00_sc00033_p0196, p5.00_sc00112_p0040, p5.00_sc00001_p0021, p5.00_sc00085_p0026, p5.00_sc00099_p0134, p5.00_sc00155_p0012, p5.00_sc00001_p0896, p5.00_sc00044_p0004, p5.00_sc00011_p0183, p5.00_sc00181_p0003, p5.00_sc00050_p0050, p5.00_sc00142_p0011, p5.00_sc00039_p0161, p5.00_sc00026_p0077, p5.00_sc00116_p0032, p5.00_sc00264_p0015, p5.00_sc00823_p0001, p5.00_sc00372_p0017, p5.00_sc00001_p0179, p5.00_sc00019_p0037, p5.00_sc00177_p0031, p5.00_sc00048_p0052, p5.00_sc00008_p0052, p5.00_sc00025_p0087

Protein modification > phosphorylation > protein aspartate phosphatase superfamily (17):
- p5.00_sc00001_p0187
- p5.00_sc00001_p0555
- p5.00_sc00003_p0180
- p5.00_sc00008_p0324
- p5.00_sc00014_p0006
- p5.00_sc00051_p0030
- p5.00_sc00057_p0062
- p5.00_sc00078_p0010
- p5.00_sc00084_p0020
- p5.00_sc00087_p0004
- p5.00_sc00095_p0008
- p5.00_sc00113_p0050
- p5.00_sc00121_p0043
- p5.00_sc00153_p0014
- p5.00_sc00167_p0062
- p5.00_sc00238_p0006
- p5.00_sc00316_p0005

Protein modification > phosphorylation > protein dual-specifity phosphatase families (10):
p5.00_sc00002_p0442, p5.00_sc00020_p0200, p5.00_sc00025_p0046, p5.00_sc00069_p0140, p5.00_sc00094_p0025, p5.00_sc00096_p0077, p5.00_sc00099_p0103, p5.00_sc00102_p0022, p5.00_sc00189_p0006, p5.00_sc00256_p0012

Protein modification > phosphorylation > CMGC protein kinase superfamily (64):
- p5.00_sc00270_p0004
- p5.00_sc00021_p0027
- p5.00_sc00004_p0318
- p5.00_sc00048_p0013
- p5.00_sc00008_p0140
- p5.00_sc00147_p0010
- p5.00_sc00018_p0231
- p5.00_sc00061_p0004
- p5.00_sc00307_p0005
- p5.00_sc00116_p0096
- p5.00_sc00016_p0102
- p5.00_sc00024_p0001
- p5.00_sc00048_p0032
- p5.00_sc00013_p0084
- p5.00_sc00016_p0134
- p5.00_sc00004_p0055
- p5.00_sc00081_p0011
- p5.00_sc00610_p0003
- p5.00_sc00065_p0093
- p5.00_sc00132_p0005
- p5.00_sc00001_p0557
- p5.00_sc00003_p0328
- p5.00_sc00063_p0085
- p5.00_sc00017_p0006
- p5.00_sc00312_p0019
- p5.00_sc00061_p0062
- p5.00_sc00080_p0021
- p5.00_sc00004_p0160
- p5.00_sc00073_p0031
- p5.00_sc00008_p0321
- p5.00_sc00041_p0005
- p5.00_sc00003_p0088
- p5.00_sc00211_p0024
- p5.00_sc00096_p0016
- p5.00_sc00155_p0016
- p5.00_sc00130_p0050
- p5.00_sc00167_p0061
- p5.00_sc00372_p0012
- p5.00_sc00239_p0009
- p5.00_sc00002_p0373
- p5.00_sc00056_p0005
- p5.00_sc00008_p0192
- p5.00_sc00010_p0027
- p5.00_sc00050_p0139
- p5.00_sc00001_p0196
- p5.00_sc00164_p0003
- p5.00_sc00003_p0181
- p5.00_sc00036_p0108
- p5.00_sc00121_p0087
- p5.00_sc00067_p0024
- p5.00_sc00669_p0003
- p5.00_sc00093_p0024
- p5.00_sc00008_p0085
- p5.00_sc00433_p0005
- p5.00_sc00004_p0431
- p5.00_sc00053_p0011
- p5.00_sc00009_p0207
- p5.00_sc00003_p0354
- p5.00_sc00135_p0051
- p5.00_sc00263_p0006
- p5.00_sc00004_p0018
- p5.00_sc00001_p0622
- p5.00_sc00346_p0002
- p5.00_sc00058_p0096

Protein modification > phosphorylation > CK protein kinase superfamily (16):
- p5.00_sc00001_p0149
- p5.00_sc00001_p0436
- p5.00_sc00018_p0159
- p5.00_sc00028_p0086
- p5.00_sc00036_p0102
- p5.00_sc00039_p0152
- p5.00_sc00050_p0152
- p5.00_sc00059_p0047
- p5.00_sc00071_p0073
- p5.00_sc00076_p0046
- p5.00_sc00133_p0055
- p5.00_sc00135_p0010
- p5.00_sc00284_p0014
- p5.00_sc00310_p0021
- p5.00_sc00356_p0007
- p5.00_sc00777_p0001

Protein modification > phosphorylation > CAMK protein kinase superfamily (18):
- p5.00_sc00225_p0020
- p5.00_sc00379_p0010
- p5.00_sc00021_p0038
- p5.00_sc00334_p0003
- p5.00_sc00167_p0035
- p5.00_sc00211_p0034
- p5.00_sc00113_p0016
- p5.00_sc00094_p0045
- p5.00_sc00046_p0035
- p5.00_sc00091_p0050
- p5.00_sc00009_p0010
- p5.00_sc00011_p0061
- p5.00_sc00210_p0009
- p5.00_sc00070_p0135
- p5.00_sc00274_p0005
- p5.00_sc00028_p0029
- p5.00_sc00527_p0004
- p5.00_sc00229_p0020

Protein modification > phosphorylation > AGC protein kinase superfamily (23):
p5.00_sc00001_p0460, p5.00_sc00001_p0638, p5.00_sc00002_p0175, p5.00_sc00003_p0128, p5.00_sc00006_p0065, p5.00_sc00008_p0013, p5.00_sc00012_p0036, p5.00_sc00019_p0030, p5.00_sc00023_p0138, p5.00_sc00034_p0159, p5.00_sc00037_p0160, p5.00_sc00055_p0009, p5.00_sc00058_p0083, p5.00_sc00068_p0044, p5.00_sc00087_p0040, p5.00_sc00092_p0022, p5.00_sc00116_p0053, p5.00_sc00130_p0003, p5.00_sc00220_p0033, p5.00_sc00389_p0033, p5.00_sc00772_p0004, p5.00_sc00822_p0001, p5.00_sc02795_p0001

Protein modification > phosphorylation > protein kinase (BUD32) (1):
p5.00_sc00217_p0032
